One subsystem of EMBL GEMs Methylomicrobium agile ATCC 35068, a genome-scale metabolic model of Methylomicrobium agile ATCC 35068: 5 reactions and 3 genes.
The model file names no subsystems; reactions are grouped by the subsystem or pathway that their identifiers have in BiGG, VMH, KEGG or MetaCyc, so a group may be only a fragment of its pathway.

1. Hydroxymethylpyrimidine kinase (CTP)
   4-Amino-5-hydroxymethyl-2-methylpyrimidine + CTP → 4-Amino-2-methyl-5-phosphomethylpyrimidine + CDP + H+  (cytosol)
   Genes: WP_031431643.1

2. Hydroxymethylpyrimidine kinase (UTP)
   4-Amino-5-hydroxymethyl-2-methylpyrimidine + UTP → 4-Amino-2-methyl-5-phosphomethylpyrimidine + H+ + UDP  (cytosol)
   Genes: WP_031431643.1

3. Hydroxymethylpyrimidine kinase (GTP)
   4-Amino-5-hydroxymethyl-2-methylpyrimidine + GTP → 4-Amino-2-methyl-5-phosphomethylpyrimidine + GDP + H+  (cytosol)
   Genes: WP_031431643.1

4. 2C-methyl-D-erythritol 2,4 cyclodiphosphate dehydratase
   2-C-methyl-D-erythritol 2,4-cyclodiphosphate + H+ + Ferredoxin (reduced form 4:2) → 1-hydroxy-2-methyl-2-(E)-butenyl 4-diphosphate + H2O + Ferredoxin (oxidized form 4:2)  (cytosol)
   Genes: WP_005374261.1

5. Phosphopantothenate-cysteine ligase, EC 6.3.2.5
   D-4'-Phosphopantothenate + CTP + L-Cysteine → N-((R)-4-Phosphopantothenoyl)-L-cysteine + CDP + H+ + Phosphate  (cytosol)
   Genes: WP_005370208.1

Genes: WP_031431643.1, WP_005374261.1, WP_005370208.1

Subsystem: Vitamins and Cofactor Biosynthesis